Organism: Cuscuta campestris. Proteins placed by automatic annotation (unreviewed entries).

Member: diacylglycerol O-acyltransferase (EC 2.3.1.20). Genes: CCAM_LOCUS26201 (A0A484M757)
  an acyl-CoA + a 1,2-diacyl-sn-glycerol = a triacyl-sn-glycerol + CoA [RHEA:10868]
Member: diacylglycerol O-acyltransferase (EC 2.3.1.20); long-chain-alcohol O-fatty-acyltransferase (EC 2.3.1.75). Genes: CCAM_LOCUS3589 (A0A484K7V0), CCAM_LOCUS3590 (A0A484KD52), CCAM_LOCUS9321 (A0A484KSR5), CCAM_LOCUS13869 (A0A484L6W9), CCAM_LOCUS14326 (A0A484L8A2), CCAM_LOCUS25849 (A0A484M5M9), CCAM_LOCUS25850 (A0A484M6W5), CCAM_LOCUS27019 (A0A484M8R5), CCAM_LOCUS41019 (A0A484NEA3)
  an acyl-CoA + a 1,2-diacyl-sn-glycerol = a triacyl-sn-glycerol + CoA [RHEA:10868]
  a long chain fatty alcohol + a fatty acyl-CoA = a long-chain alcohol wax ester + CoA [RHEA:38443]
Other members. Genes: CCAM_LOCUS4578 (A0A484KL50), CCAM_LOCUS9902 (A0A484KZD2), CCAM_LOCUS16304 (A0A484LEJ8), CCAM_LOCUS23125 (A0A484LYK1)

Pathway: triacylglycerol biosynthesis (glycerolipid metabolism) in Cuscuta campestris.
